Carbohydrate metabolism > sucrose metabolism > degradation > invertase activities > acid beta-fructofuranosidase (VIN)
Zea mays, MapMan bin assignment (PLAZA 5.0)

Identifier: 3.1.4.1.2
Parent bin: Carbohydrate metabolism > sucrose metabolism > degradation > invertase activities

Genes assigned to this bin (3):
- IVR1 (Beta-fructofuranosidase 1)
- LOC109943123 (beta-fructofuranosidase 1-like)
- LOC542324 (invertase 2)
